Prephenate biosynthesis in Polynucleobacter victoriensis

Class: Metabolic intermediate biosynthesis. Proteins placed by automatic annotation (unreviewed entries).

Sub-pathway: prephenate from chorismate
Step 1 of 1: chorismate mutase (EC 5.4.99.5); prephenate dehydratase (EC 4.2.1.51). Genes: SAMN06295916_0408 (A0A212T4W4)
  chorismate = prephenate [RHEA:13897]
  prephenate + H(+) = 3-phenylpyruvate + CO2 + H2O [RHEA:21648]
